Organism: Trifolium pratense
Source: MapMan bin assignment (PLAZA 5.0)

DOM34-HBS1 aberrant detection complex (4):
TPR.G27964, TPR.G6781, TPR.G14646, TPR.G14663

Ribosome-associated (RQC) complex (3):
TPR.G10113 TPR.G25340 TPR.G32787

Peptidyl-tRNA hydrolase (1):
TPR.G26925

MapMan bin: Protein biosynthesis > mRNA quality control > NGD No-Go Decay
Identifier: 17.3.3
Parent bin: Protein biosynthesis > mRNA quality control
Child terms with annotated genes: Protein biosynthesis > mRNA quality control > NGD No-Go Decay > DOM34-HBS1 aberrant mRNA detection complex (4); Protein biosynthesis > mRNA quality control > NGD No-Go Decay > Ribosome-associated Quality Control (RQC) complex (3); Protein biosynthesis > mRNA quality control > NGD No-Go Decay > peptidyl-tRNA hydrolase (VMS1) (1)
